Multi-process regulation > phosphatidylinositol and inositol phosphate system > biosynthesis > myo-inositol-1-phosphate synthase (MIPS)
Schrenkiella parvula, MapMan bin assignment (PLAZA 5.0)

Identifier: 27.5.1.3
Parent bin: Multi-process regulation > phosphatidylinositol and inositol phosphate system > biosynthesis

Genes assigned to this bin (3):
- Sp4g01280
- Sp6g33230
- Sp7g36090
